Organism: Ureibacillus terrenus. Proteins placed by automatic annotation (unreviewed entries).

Member: glucosamine-1-phosphate N-acetyltransferase (EC 2.3.1.157); UDP-N-acetylglucosamine diphosphorylase (EC 2.7.7.23). Genes: glmU (FKZ59_12175, A0A540UYB7)
  alpha-D-glucosamine 1-phosphate + acetyl-CoA = N-acetyl-alpha-D-glucosamine 1-phosphate + CoA + H(+) [RHEA:13725]
  N-acetyl-alpha-D-glucosamine 1-phosphate + UTP + H(+) = UDP-N-acetyl-alpha-D-glucosamine + diphosphate [RHEA:13509]

Pathway: LPS lipid A biosynthesis (bacterial outer membrane biogenesis) in Ureibacillus terrenus.
